Organism: Postia placenta MAD-698-R-SB12. Proteins placed by automatic annotation (unreviewed entries).

Sub-pathway: L-threonine from L-aspartate
Step 2 of 5: aspartate-semialdehyde dehydrogenase (EC 1.2.1.11). Genes: POSPLADRAFT_1048861 (A0A1X6MTA7)
  L-aspartate 4-semialdehyde + phosphate + NADP(+) = 4-phospho-L-aspartate + NADPH + H(+) [RHEA:24284]
Step 3 of 5: homoserine dehydrogenase (EC 1.1.1.3). Genes: POSPLADRAFT_1182315 (A0A1X6MXR7)
  L-homoserine + NADP(+) = L-aspartate 4-semialdehyde + NADPH + H(+) [RHEA:15761]
Step 4 of 5: homoserine kinase (EC 2.7.1.39). Genes: POSPLADRAFT_1072629 (A0A1X6NH38)
  L-homoserine + ATP = O-phospho-L-homoserine + ADP + H(+) [RHEA:13985]

Not placed at a step:
Other members. Genes: POSPLADRAFT_1067600 (A0A1X6MPQ6)

Pathway: L-threonine biosynthesis (amino-acid biosynthesis) in Postia placenta MAD-698-R-SB12.
